One subsystem of AGORA2 Bacillus subtilis subsp spizizenii ATCC 6633, a genome-scale metabolic model of Bacillus subtilis subsp spizizenii ATCC 6633, version 2.01: 11 reactions and 16 genes.

1. Formate Dehydrogenase, EC 1.2.1.2
   Formate + NAD+ -> CO2 + NADH  (cytosol)
   Genes: (BSU6633_RS13895 or BSU6633_RS01585) or (BSU6633_RS17075 or BSU6633_RS14145) or BSU6633_RS10770

2. glu-L[c]:ferredoxin oxidoreductase (transaminating), EC 1.4.7.1
   Oxidized ferredoxin + 2 L-glutamate <-> 2-Oxoglutarate + Reduced ferredoxin + L-glutamine  (cytosol)
   Genes: 703612.3.664_5.peg

3. (R,R)-tartrate carboxy-lyase (D-glycerate-forming), EC 4.1.1.73
   H+ + L-tartrate <-> CO2 + D-glycerate  (cytosol)
   Genes: BSU6633_RS03685 and BSU6633_RS03685

4. tartronate semialdehyde reductase, NADP, EC 1.1.1.60
   2-Hydroxy-3-oxopropanoate + H+ + NADPH <-> D-glycerate + NADP+  (cytosol)
   Genes: BSU6633_RS18495

5. tartrate dehydrogenase, EC 1.1.1.93
   NAD+ + L-tartrate <-> H+ + NADH + Oxaloglycolate  (cytosol)
   Genes: BSU6633_RS03685 and BSU6633_RS03685

6. meso-Tartaric acid:NAD+ oxidoreductase, EC 1.1.1.93
   NAD+ + meso-Tartrate <-> H+ + NADH + Oxaloglycolate  (cytosol)
   Genes: BSU6633_RS03685 and BSU6633_RS03685

7. tartronate semialdehyde reductase irreversible
   2-Hydroxy-3-oxopropanoate + H+ + NADH -> D-glycerate + NAD+  (cytosol)
   Genes: BSU6633_RS18495

8. Glyoxylate Oxidase
   glyoxylate + H2O + NAD+ -> 2 H+ + NADH + oxalate(2-)  (cytosol)
   Genes: BSU6633_RS18135 or BSU6633_RS08275 or BSU6633_RS14780 or BSU6633_RS17550 or BSU6633_RS10165

9. Glycolate dehydrogenase (NAD), EC 1.1.1.26
   glyoxylate + H+ + NADH -> glycolate + NAD+  (cytosol)
   Genes: BSU6633_RS15490 and (BSU6633_RS14150 or BSU6633_RS15490)

10. Glycolate oxidase, EC 1.1.3.15
   glycolate + O2 -> glyoxylate + Hydrogen peroxide  (cytosol)
   Genes: unknown gene and BSU6633_RS09465

11. Glycolate Dehydrogenase (NADP), EC 1.1.1.79
   glyoxylate + H+ + NADPH -> glycolate + NADP+  (cytosol)
   Genes: BSU6633_RS15490 and (BSU6633_RS15490 or BSU6633_RS14150)

Genes: BSU6633_RS13895, BSU6633_RS01585, BSU6633_RS17075, BSU6633_RS14145, BSU6633_RS10770, 703612.3.664_5.peg, BSU6633_RS18135, BSU6633_RS08275, BSU6633_RS14780, BSU6633_RS17550, BSU6633_RS10165, BSU6633_RS15490, BSU6633_RS14150, BSU6633_RS09465, BSU6633_RS03685, BSU6633_RS18495

Subsystem: Glyoxylate and dicarboxylate metabolism